Cysteine Metabolism in Psychroserpens mesophilus JCM 13413
Subsystem of EMBL GEMs Psychroserpens mesophilus JCM 13413, a genome-scale metabolic model of Psychroserpens mesophilus JCM 13413. It holds 10 reactions and 17 genes.
The model file names no subsystems; reactions are grouped by the subsystem or pathway that their identifiers have in BiGG, VMH, KEGG or MetaCyc, so a group may be only a fragment of its pathway.

1. Alanyl aminopeptidase (cys-gly) (AMPTASECG), EC 3.4.13.18
   Cys-Gly + H2O => L-Cysteine + Glycine  (cytosol)
   Genes: WP_040250546.1 or WP_040250740.1 or WP_040253304.1

2. Cysteine Desulfhydrase (CYSDS), EC 4.4.1.8
   L-Cysteine + H2O => Hydrogen sulfide + Ammonium + Pyruvate  (cytosol)
   Genes: WP_040246900.1 or WP_040250078.1

3. Cysteine synthase (CYSS), EC 2.5.1.65
   O-Acetyl-L-serine + Hydrogen sulfide => Acetate + L-Cysteine + H+  (cytosol)
   Genes: WP_040249278.1

4. Cysteine desulfurase (CYSDSF)
   L-Cysteine => L-Alanine + Sulfur  (cytosol)
   Genes: WP_040250546.1

5. Cysteine transaminase (CYSTA), EC 2.6.1.3
   2-Oxoglutarate + L-Cysteine <=> L-Glutamate + Mercaptopyruvate  (cytosol)
   Genes: WP_040248174.1

6. Sulfate adenyltransferase (SADT2), EC 2.7.7.4
   ATP + GTP + H2O + Sulfate => Adenosine 5'-phosphosulfate + GDP + Phosphate + Diphosphate  (cytosol)
   Genes: WP_040251419.1 or (WP_040252885.1 and WP_040252888.1)

7. Adenylyl-sulfate kinase (ADSK), EC 2.7.1.25
   Adenosine 5'-phosphosulfate + ATP => ADP + H+ + 3'-Phosphoadenylyl sulfate  (cytosol)
   Genes: WP_040251243.1 or WP_040252883.1 or (WP_040252885.1 and WP_040252888.1)

8. Phosphoadenylyl-sulfate reductase (thioredoxin) (PAPSR), EC 1.8.4.8
   3'-Phosphoadenylyl sulfate + Reduced thioredoxin => 2 H+ + Adenosine 3',5'-bisphosphate + Sulfite + Oxidized thioredoxin  (cytosol)
   Genes: WP_040247195.1 or WP_052461086.1

9. 3',5'-bisphosphate nucleotidase (BPNT), EC 3.1.3.7
   H2O + Adenosine 3',5'-bisphosphate => AMP + Phosphate  (cytosol)
   Genes: WP_040247549.1 or WP_040252880.1

10. Serine O-acetyltransferase (SERAT), EC 2.3.1.30
   Acetyl-CoA + L-Serine <=> O-Acetyl-L-serine + CoA  (cytosol)
   Genes: WP_040252588.1

Genes: WP_040251243.1, WP_040252883.1, WP_040252885.1, WP_040252888.1, WP_040250546.1, WP_040250740.1, WP_040253304.1, WP_040247549.1, WP_040252880.1, WP_040246900.1, WP_040250078.1, WP_040249278.1, WP_040248174.1, WP_040247195.1, WP_052461086.1, WP_040251419.1, WP_040252588.1